Organism: Brassica oleracea var. capitata
Source: Boleracea_capitataCyc enzyme list, placed on PMN pathways by enzyme name (computationally predicted pathway/genome database)

Reactions in order:
1. sucrose + H2O => β-D-fructofuranose + D-glucopyranose (EC 3.2.1.26, 3.2.1.48)
   no enzyme is linked to this step in the database
2. D-glucopyranose + ATP => D-glucopyranose 6-phosphate + ADP + H+ (EC 2.7.1.1, 2.7.1.2)
   enzyme: hexokinase, encoded by Bol013137, Bol018764, Bol018168, Bol011792, Bol033669, Bol022771, Bol010152, Bol045168
   enzyme: glucokinase, encoded by Bol032736, Bol028884
3. α-D-glucose 6-phosphate <=> β-D-fructofuranose 6-phosphate (EC 5.3.1.9)
   enzyme: glucose-6-phosphate isomerase, encoded by Bol042185
4. β-D-fructofuranose + ATP => H+ + β-D-fructofuranose 6-phosphate + ADP (EC 2.7.1.4)
   enzyme: fructokinase, encoded by Bol023329, Bol023330, Bol008238, Bol025172, Bol045565, Bol026402, Bol004649, Bol028073, Bol032736, Bol025664, Bol029406, Bol018168, Bol022520, Bol041033, Bol011792, Bol033114, Bol022771, Bol010152, Bol023799, Bol012524, Bol045168, Bol023956, Bol028884
   follows step 1

Genes (27): Bol013137, Bol018764, Bol032736, Bol018168, Bol011792, Bol033669, Bol022771, Bol010152, Bol045168, Bol028884, Bol042185, Bol023329, Bol023330, Bol008238, Bol025172, Bol045565, Bol026402, Bol004649, Bol028073, Bol025664, Bol029406, Bol022520, Bol041033, Bol033114, Bol023799, Bol012524, Bol023956

The pathway described above is: sucrose degradation III (sucrose invertase)

Identifier: PWY-621
Synonyms: sucrose mobilization
Pathway class: Sucrose Degradation
Part of: superpathway of sucrose and starch metabolism I (non-photosynthetic tissue)
Evidence in the reference record: computational

Summary (from the reference record of this pathway):
In plants, sucrose is cleaved by either invertase or sucrose synthase. Invertase activity is found in the cytoplasm, vacuole, and apoplast, whereas sucrose cleavage by sucrose synthase is only found in the cytoplasm. Hexoses derived from sucrose degradation are used to meet the energy and substrate requirements for plant growth or are used in the synthesis of fructans, starch, and cellulose.
